Organism: Colletotrichum tanaceti. Proteins placed by automatic annotation (unreviewed entries).

Sub-pathway: UDP-alpha-D-glucuronate from UDP-alpha-D-glucose
Step 1 of 1: UDP-glucose 6-dehydrogenase (EC 1.1.1.22). Genes: sqv-4 (CTA1_9767, A0A4U6X6E0), UGD1 (CTA1_7694, A0A4U6XAS2)
  UDP-alpha-D-glucose + 2 NAD(+) + H2O = UDP-alpha-D-glucuronate + 2 NADH + 3 H(+) [RHEA:23596]

Pathway: UDP-alpha-D-glucuronate biosynthesis (nucleotide-sugar biosynthesis) in Colletotrichum tanaceti.
